Organism: Chondrus crispus
Source: MapMan bin assignment (Mercator4 X4, Ensembl Plants 39)

Tic110 component (1):
CHC_T00003280001

Tic22 component (3):
- CHC_T00001371001 (hypothetical protein)
- CHC_T00004427001 (hypothetical protein)
- CHC_T00008044001 (hypothetical protein)

MapMan bin: Protein translocation > chloroplast > inner envelope TIC translocation system
Identifier: 23.1.3
Parent bin: Protein translocation > chloroplast
Child terms with annotated genes: Protein translocation > chloroplast > inner envelope TIC translocation system > Tic110 component (1); Protein translocation > chloroplast > inner envelope TIC translocation system > Tic22 component (3)
